Pathway: Aminoacyl-tRNA biosynthesis - Thermocaproicibacter melissae
KEGG pathway tmel00970
Organism: Thermocaproicibacter melissae (Prokaryotes > Bacteria > Clostridia > Thermocaproicibacter)
Derived from the reference map by orthology, which does not show that the pathway is active here.
Class: Genetic Information Processing > Translation

Reactions
L-Tyrosine => L-Tyrosyl-tRNA(Tyr). ATP + L-Tyrosine + tRNA(Tyr) <=> AMP + Diphosphate + L-Tyrosyl-tRNA(Tyr) (R02918, EC 6.1.1.1). Catalysed by tyrosyl-tRNA synthetase: tyrS (NOG13_03330).
L-Alanine => L-Alanyl-tRNA. ATP + L-Alanine + tRNA(Ala) <=> AMP + Diphosphate + L-Alanyl-tRNA (R03038, EC 6.1.1.7). Catalysed by alanyl-tRNA synthetase: NOG13_02155, alaS (NOG13_05745).
L-Arginine => L-Arginyl-tRNA(Arg). ATP + L-Arginine + tRNA(Arg) <=> AMP + Diphosphate + L-Arginyl-tRNA(Arg) (R03646, EC 6.1.1.19). Catalysed by arginyl-tRNA synthetase: argS (NOG13_06195).
L-Asparagine => L-Asparaginyl-tRNA(Asn). ATP + L-Asparagine + tRNA(Asn) <=> AMP + Diphosphate + L-Asparaginyl-tRNA(Asn) (R03648, EC 6.1.1.22). Catalysed by asparaginyl-tRNA synthetase: asnS (NOG13_08540).
L-Asparaginyl-tRNA(Asn) => L-Aspartyl-tRNA(Asn). L-Asparaginyl-tRNA(Asn) + L-Glutamate + Orthophosphate + ADP <=> L-Aspartyl-tRNA(Asn) + L-Glutamine + ATP + H2O (R04212, EC 6.3.5.6). Catalysed by aspartyl-tRNA(Asn)/glutamyl-tRNA(Gln) amidotransferase subunit A: gatA (NOG13_06810); aspartyl-tRNA(Asn)/glutamyl-tRNA(Gln) amidotransferase subunit B: gatB (NOG13_06815); aspartyl-tRNA(Asn)/glutamyl-tRNA(Gln) amidotransferase subunit C: gatC (NOG13_06805).
L-Cysteine => L-Cysteinyl-tRNA(Cys). ATP + L-Cysteine + tRNA(Cys) <=> AMP + Diphosphate + L-Cysteinyl-tRNA(Cys) (R03650, EC 6.1.1.16). Catalysed by cysteinyl-tRNA synthetase: cysS (NOG13_07325).
L-Glutamine => Glutaminyl-tRNA. ATP + L-Glutamine + tRNA(Gln) <=> AMP + Diphosphate + Glutaminyl-tRNA (R03652, EC 6.1.1.18). Catalysed by glutaminyl-tRNA synthetase: NOG13_08650.
Glutaminyl-tRNA => L-Glutamyl-tRNA(Gln). Glutaminyl-tRNA + L-Glutamate + Orthophosphate + ADP <=> L-Glutamyl-tRNA(Gln) + L-Glutamine + ATP + H2O (R03905, EC 6.3.5.7). Catalysed by aspartyl-tRNA(Asn)/glutamyl-tRNA(Gln) amidotransferase subunit A: gatA; aspartyl-tRNA(Asn)/glutamyl-tRNA(Gln) amidotransferase subunit B: gatB; aspartyl-tRNA(Asn)/glutamyl-tRNA(Gln) amidotransferase subunit C: gatC.
Glycine => Glycyl-tRNA(Gly). ATP + Glycine + tRNA(Gly) <=> AMP + Diphosphate + Glycyl-tRNA(Gly) (R03654, EC 6.1.1.14). Catalysed by glycyl-tRNA synthetase: NOG13_00155.
L-Histidine => L-Histidyl-tRNA(His). ATP + L-Histidine + tRNA(His) <=> AMP + Diphosphate + L-Histidyl-tRNA(His) (R03655, EC 6.1.1.21). Catalysed by histidyl-tRNA synthetase: hisS (NOG13_01275).
L-Isoleucine => L-Isoleucyl-tRNA(Ile). ATP + L-Isoleucine + tRNA(Ile) <=> AMP + Diphosphate + L-Isoleucyl-tRNA(Ile) (R03656, EC 6.1.1.5). Catalysed by isoleucyl-tRNA synthetase: ileS (NOG13_04565).
L-Leucine => L-Leucyl-tRNA. ATP + L-Leucine + tRNA(Leu) <=> AMP + Diphosphate + L-Leucyl-tRNA (R03657, EC 6.1.1.4). Catalysed by leucyl-tRNA synthetase: leuS (NOG13_03960).
L-Lysine => L-Lysyl-tRNA. ATP + L-Lysine + tRNA(Lys) <=> AMP + Diphosphate + L-Lysyl-tRNA (R03658, EC 6.1.1.6). Catalysed by lysyl-tRNA synthetase, class II: lysS (NOG13_00630).
L-Methionine => L-Methionyl-tRNA. ATP + L-Methionine + tRNA(Met) <=> AMP + Diphosphate + L-Methionyl-tRNA (R03659, EC 6.1.1.10). Catalysed by methionyl-tRNA synthetase: metG (NOG13_00855).
L-Methionyl-tRNA + 10-Formyltetrahydrofolate <=> Tetrahydrofolate + N-Formylmethionyl-tRNA (R03940, EC 2.1.2.9). Catalysed by methionyl-tRNA formyltransferase: fmt (NOG13_04985).
L-Phenylalanine => L-Phenylalanyl-tRNA(Phe). ATP + L-Phenylalanine + tRNA(Phe) <=> AMP + Diphosphate + L-Phenylalanyl-tRNA(Phe) (R03660, EC 6.1.1.20). Catalysed by phenylalanyl-tRNA synthetase alpha chain: pheS (NOG13_05465); phenylalanyl-tRNA synthetase beta chain: pheT (NOG13_05470).
L-Proline => L-Prolyl-tRNA(Pro). ATP + L-Proline + tRNA(Pro) <=> AMP + Diphosphate + L-Prolyl-tRNA(Pro) (R03661, EC 6.1.1.15). Catalysed by prolyl-tRNA synthetase: proS (NOG13_07205).
L-Serine => L-Seryl-tRNA(Ser). ATP + L-Serine + tRNA(Ser) <=> AMP + Diphosphate + L-Seryl-tRNA(Ser) (R03662, EC 6.1.1.11). Catalysed by seryl-tRNA synthetase: serS (NOG13_01745).
L-Threonine => L-Threonyl-tRNA(Thr). ATP + L-Threonine + tRNA(Thr) <=> AMP + Diphosphate + L-Threonyl-tRNA(Thr) (R03663, EC 6.1.1.3). Catalysed by threonyl-tRNA synthetase: thrS (NOG13_05810).
L-Tryptophan => L-Tryptophanyl-tRNA(Trp). ATP + L-Tryptophan + tRNA(Trp) <=> AMP + Diphosphate + L-Tryptophanyl-tRNA(Trp) (R03664, EC 6.1.1.2). Catalysed by tryptophanyl-tRNA synthetase: trpS (NOG13_00835).
L-Valine => L-Valyl-tRNA(Val). ATP + L-Valine + tRNA(Val) <=> AMP + Diphosphate + L-Valyl-tRNA(Val) (R03665, EC 6.1.1.9). Catalysed by valyl-tRNA synthetase: NOG13_08155.
L-Aspartate => L-Aspartyl-tRNA(Asp). tRNA(Asp) + L-Aspartate + ATP <=> L-Aspartyl-tRNA(Asp) + Diphosphate + AMP (R05577, EC 6.1.1.12). Catalysed by aspartyl-tRNA synthetase: aspS (NOG13_01265), aspS (NOG13_06800).
L-Glutamate => L-Glutamyl-tRNA(Glu). tRNA(Glu) + L-Glutamate + ATP <=> L-Glutamyl-tRNA(Glu) + Diphosphate + AMP (R05578, EC 6.1.1.17). Catalysed by glutamyl-tRNA synthetase: gltX (NOG13_08655).
L-Serine => L-Seryl-tRNA(Sec). ATP + L-Serine + tRNA(Sec) <=> AMP + Diphosphate + L-Seryl-tRNA(Sec) (R08218, EC 6.1.1.11). Catalysed by seryl-tRNA synthetase: serS.

Other genes on the map
NOG13_02010: tRNA-Ala [K14218]
NOG13_02470: tRNA-Ala [K14218]
NOG13_04690: tRNA-Ala [K14218]
NOG13_06035: tRNA-Ala [K14218]
NOG13_08110: tRNA-Ala [K14218]
NOG13_06555: tRNA-Arg [K14219]
NOG13_07755: tRNA-Arg [K14219]
NOG13_08230: tRNA-Arg [K14219]
NOG13_09015: tRNA-Arg [K14219]
NOG13_02040: tRNA-Asn [K14220]
NOG13_02490: tRNA-Asn [K14220]
NOG13_02555: tRNA-Asp [K14221]
NOG13_02880: tRNA-Asp [K14221]
NOG13_03220: tRNA-Asp [K14221]
NOG13_02895: tRNA-Cys [K14222]
NOG13_03235: tRNA-Cys [K14222]
NOG13_00880: tRNA-Gln [K14223]
NOG13_06545: tRNA-Gln [K14223]
NOG13_01765: tRNA-Glu [K14224]
NOG13_02030: tRNA-Glu [K14224]
NOG13_02890: tRNA-Gly [K14225]
NOG13_03230: tRNA-Gly [K14225]
NOG13_04795: tRNA-Gly [K14225]
NOG13_06560: tRNA-Gly [K14225]
NOG13_08590: tRNA-Gly [K14225]
NOG13_06550: tRNA-His [K14226]
NOG13_02015: tRNA-Ile [K14227]
NOG13_02475: tRNA-Ile [K14227]
NOG13_08105: tRNA-Ile [K14227]
NOG13_02045: tRNA-Leu [K14228]
NOG13_02505: tRNA-Leu [K14228]
NOG13_05080: tRNA-Leu [K14228]
NOG13_05240: tRNA-Leu [K14228]
NOG13_07570: tRNA-Leu [K14228]
NOG13_02025: tRNA-Lys [K14229]
NOG13_06540: tRNA-Lys [K14229]
NOG13_01760: tRNA-Met [K14230]
NOG13_02595: tRNA-Met [K14230]
NOG13_08675: tRNA-Ile [K14230]
NOG13_02885: tRNA-Phe [K14231]
NOG13_03225: tRNA-Phe [K14231]
NOG13_00885: tRNA-Pro [K14232]
NOG13_02455: tRNA-Pro [K14232]
NOG13_08860: tRNA-Pro [K14232]
NOG13_06970: tRNA-Ser [K14233]
NOG13_06975: tRNA-Ser [K14233]
NOG13_08995: tRNA-Ser [K14233]
NOG13_02095: tRNA-Thr [K14234]
NOG13_02560: tRNA-Thr [K14234]
NOG13_05195: tRNA-Thr [K14234]
NOG13_05020: tRNA-Trp [K14235]
NOG13_05200: tRNA-Tyr [K14236]
NOG13_01770: tRNA-Val [K14237]
NOG13_02875: tRNA-Val [K14237]
NOG13_08365: tRNA-Val [K14237]
